Organism: Rattus norvegicus

Inferred computationally, by protein orthology, from the curated human pathway; names of forms and residue numbers follow that pathway's proteins.

Steps in order:

Step 1. TGFBR3 translocation to plasma membrane
TGFBR3 [cytosol] → Tgfbr3 [plasma membrane]
References, PMID: 11278442
Followed by: step 2
Leads on, in another pathway, to: Inhibin-A binding to TGFBR3; TGFBR3 degradation; TGFB1,TGFB2 bind TGFBR3; TGFBR3 binding to FGF2

Step 2. TGFBR3_mem cleavage by MMPs
Tgfbr3 [plasma membrane] → TGFBR3(21-851) [extracellular region] + TGFBR3(784-851) [basolateral plasma membrane]
Enzyme or catalyst: MMP14 (16) [plasma membrane], serine-type endopeptidase activity (EC 3.4.21.-)
Inhibitors (-): TIMP1 [extracellular region] | TIMP2 [extracellular region]
Where:
  MMP14 (16) = any of MMP14, MMP16
References, PMID: 8106553, 14672946
Followed by: step 3
Leads on, in another pathway, to: TGFBR3(1-783) binds to TGFB1,TGFB2

Step 3. TGFBR3(784-851) degradation (degradation)
TGFBR3(784-851) → (degraded)
Location: basolateral plasma membrane
Enzyme or catalyst: gamma-secretase complex [plasma membrane], endopeptidase activity
Where:
  gamma-secretase complex = complex of Psenen, APH-1, PSEN, NCSTN
  APH-1 = any of Aph1b, APH1A (Ca14)
  PSEN = any of Psen2 dimer, PSEN1
  Psen2 dimer = complex of Psen2(1-297), Psen2(298-448)
  PSEN1 = complex of Psen1(1-298), PSEN1(299-467)
References, PMID: 21167215

Genes (11): Aph1b, Ca14, Mmp14, Mmp16, Ncstn, Psen1, Psen2, Psenen, Tgfbr3, Timp1, Timp2

Pathway: TGFBR3 PTM regulation
Reactome R-RNO-9839383

Parent pathway: Signaling by TGFBR3

References, PMID: 21167215, 14672946, 15147205